EMBL GEMs Acinetobacter celticus ANC 4603: Glycerophospholipid metabolism
Organism: Acinetobacter celticus ANC 4603
159 reactions and 15 genes.
The model file names no subsystems; reactions are grouped by the subsystem or pathway that their identifiers have in BiGG, VMH, KEGG or MetaCyc, so a group may be only a fragment of its pathway.

1. 2-acyl-glycerophospho-ethanolamine acyltransferase (n-C12:0)
   2-Acyl-sn-glycero-3-phosphoethanolamine (n-C12:0) + ATP + Dodecanoate (n-C12:0) -> AMP + Phosphatidylethanolamine (didodecanoyl, n-C12:0) + Diphosphate  (cytosol)
   Genes: WP_068886920.1

2. 2-acyl-glycerophospho-ethanolamine acyltransferase (n-C14:0)
   2-Acyl-sn-glycero-3-phosphoethanolamine (n-C14:0) + ATP + Tetradecanoate (n-C14:0) -> AMP + Phosphatidylethanolamine (ditetradecanoyl, n-C14:0) + Diphosphate  (cytosol)
   Genes: WP_068886920.1

3. 2-acyl-glycerophospho-ethanolamine acyltransferase (n-C14:1)
   2-Acyl-sn-glycero-3-phosphoethanolamine (n-C14:1) + ATP + Tetradecenoate (n-C14:1) -> AMP + Phosphatidylethanolamine (ditetradec-7-enoyl, n-C14:1) + Diphosphate  (cytosol)
   Genes: WP_068886920.1

4. 2-acyl-glycerophospho-ethanolamine acyltransferase (n-C16:0), EC 2.3.1.40
   2-Acyl-sn-glycero-3-phosphoethanolamine (n-C16:0) + ATP + Hexadecanoate (n-C16:0) -> AMP + Phosphatidylethanolamine (dihexadecanoyl, n-C16:0) + Diphosphate  (cytosol)
   Genes: WP_068886920.1

5. 2-acyl-glycerophospho-ethanolamine acyltransferase (n-C16:1)
   2-Acyl-sn-glycero-3-phosphoethanolamine (n-C16:1) + ATP + Hexadecenoate (n-C16:1) -> AMP + Phosphatidylethanolamine (dihexadec-9enoyl, n-C16:1) + Diphosphate  (cytosol)
   Genes: WP_068886920.1

6. 2-acyl-glycerophospho-ethanolamine acyltransferase (n-C18:0), EC 2.3.1.40
   2-Acyl-sn-glycero-3-phosphoethanolamine (n-C18:0) + ATP + Octadecanoate (n-C18:0) -> AMP + Phosphatidylethanolamine (dioctadecanoyl, n-C18:0) + Diphosphate  (cytosol)
   Genes: WP_068886920.1

7. 2-acyl-glycerophospho-ethanolamine acyltransferase (n-C18:1)
   2-Acyl-sn-glycero-3-phosphoethanolamine (n-C18:1) + ATP + Octadecenoate (n-C18:1) -> AMP + Phosphatidylethanolamine (dioctadec-11-enoyl, n-C18:1) + Diphosphate  (cytosol)
   Genes: WP_068886920.1

8. 2-acyl-glycerophospho-glycerol acyltransferase (n-C12:0)
   2-Acyl-sn-glycero-3-phosphoglycerol (n-C12:0) + ATP + Dodecanoate (n-C12:0) -> AMP + Phosphatidylglycerol (didodecanoyl, n-C12:0) + Diphosphate  (cytosol)
   Genes: WP_068886920.1

9. 2-acyl-glycerophospho-glycerol acyltransferase (n-C14:0)
   2-Acyl-sn-glycero-3-phosphoglycerol (n-C14:0) + ATP + Tetradecanoate (n-C14:0) -> AMP + Phosphatidylglycerol (ditetradecanoyl, n-C14:0) + Diphosphate  (cytosol)
   Genes: WP_068886920.1

10. 2-acyl-glycerophospho-glycerol acyltransferase (n-C14:1)
   2-Acyl-sn-glycero-3-phosphoglycerol (n-C14:1) + ATP + Tetradecenoate (n-C14:1) -> AMP + Phosphatidylglycerol (ditetradec-7-enoyl, n-C14:1) + Diphosphate  (cytosol)
   Genes: WP_068886920.1

11. 2-acyl-glycerophospho-glycerol acyltransferase (n-C16:0)
   2-Acyl-sn-glycero-3-phosphoglycerol (n-C16:0) + ATP + Hexadecanoate (n-C16:0) -> AMP + Phosphatidylglycerol (dihexadecanoyl, n-C16:0) + Diphosphate  (cytosol)
   Genes: WP_068886920.1

12. 2-acyl-glycerophospho-glycerol acyltransferase (n-C16:1)
   2-Acyl-sn-glycero-3-phosphoglycerol (n-C16:1) + ATP + Hexadecenoate (n-C16:1) -> AMP + Phosphatidylglycerol (dihexadec-9-enoyl, n-C16:1) + Diphosphate  (cytosol)
   Genes: WP_068886920.1

13. 2-acyl-glycerophospho-glycerol acyltransferase (n-C18:0)
   2-Acyl-sn-glycero-3-phosphoglycerol (n-C18:0) + ATP + Octadecanoate (n-C18:0) -> AMP + Phosphatidylglycerol (dioctadecanoyl, n-C18:0) + Diphosphate  (cytosol)
   Genes: WP_068886920.1

14. 2-acyl-glycerophospho-glycerol acyltransferase (n-C18:1)
   2-Acyl-sn-glycero-3-phosphoglycerol (n-C18:1) + ATP + Octadecenoate (n-C18:1) -> AMP + Phosphatidylglycerol (dioctadec-11-enoyl, n-C18:1) + Diphosphate  (cytosol)
   Genes: WP_068886920.1

15. Diacylglycerol kinase (n-C14:0)
   1,2-Diacyl-sn-glycerol (ditetradecanoyl, n-C14:0) + ATP -> ADP + H+ + 1,2-ditetradecanoyl-sn-glycerol 3-phosphate  (cytosol)
   Genes: WP_068886410.1

16. CDP-diacylglycerol synthetase (n-C14:0), EC 2.7.7.41
   CTP + H+ + 1,2-ditetradecanoyl-sn-glycerol 3-phosphate -> CDP-1,2-ditetradecanoylglycerol + Diphosphate  (cytosol)
   Genes: WP_068888104.1

17. Phosphatidylglycerol synthase (n-C14:0)
   CDP-1,2-ditetradecanoylglycerol + Glycerol 3-phosphate -> CMP + H+ + Phosphatidylglycerophosphate (ditetradecanoyl, n-C14:0)  (cytosol)

18. Phosphatidylglycerol phosphate phosphatase (n-C14:0)
   H2O + Phosphatidylglycerophosphate (ditetradecanoyl, n-C14:0) -> Phosphatidylglycerol (ditetradecanoyl, n-C14:0) + Phosphate  (cytosol)
   Genes: WP_068885723.1

19. Phosphatidylserine syntase (n-C14:0)
   CDP-1,2-ditetradecanoylglycerol + L-Serine -> CMP + H+ + Phosphatidylserine (ditetradecanoyl, n-C14:0)  (cytosol)

20. Phosphatidylserine decarboxylase (n-C14:0)
   H+ + Phosphatidylserine (ditetradecanoyl, n-C14:0) -> CO2 + Phosphatidylethanolamine (ditetradecanoyl, n-C14:0)  (cytosol)

21. Diacylglycerol kinase (n-C14:1)
   1,2-Diacyl-sn-glycerol (ditetradec-7-enoyl, n-C14:1) + ATP -> ADP + H+ + 1,2-ditetradec-7-enoyl-sn-glycerol 3-phosphate  (cytosol)
   Genes: WP_068886410.1

22. CDP-diacylglycerol synthetase (n-C14:1), EC 2.7.7.41
   CTP + H+ + 1,2-ditetradec-7-enoyl-sn-glycerol 3-phosphate -> CDP-1,2-ditetradec-7-enoylglycerol + Diphosphate  (cytosol)
   Genes: WP_068888104.1

23. Phosphatidylglycerol synthase (n-C14:1)
   CDP-1,2-ditetradec-7-enoylglycerol + Glycerol 3-phosphate -> CMP + H+ + Phosphatidylglycerophosphate (ditetradec-7-enoyl, n-C14:1)  (cytosol)

24. Phosphatidylglycerol phosphate phosphatase (n-C14:1)
   H2O + Phosphatidylglycerophosphate (ditetradec-7-enoyl, n-C14:1) -> Phosphatidylglycerol (ditetradec-7-enoyl, n-C14:1) + Phosphate  (cytosol)
   Genes: WP_068885723.1

25. Phosphatidylserine syntase (n-C14:1)
   CDP-1,2-ditetradec-7-enoylglycerol + L-Serine -> CMP + H+ + Phosphatidylserine (ditetradec-7-enoyl, n-C14:1)  (cytosol)

26. Phosphatidylserine decarboxylase (n-C14:1)
   H+ + Phosphatidylserine (ditetradec-7-enoyl, n-C14:1) -> CO2 + Phosphatidylethanolamine (ditetradec-7-enoyl, n-C14:1)  (cytosol)

27. Diacylglycerol kinase (n-C16:1)
   1,2-Diacyl-sn-glycerol (dihexadec-9-enoyl, n-C16:1) + ATP -> ADP + H+ + 1,2-dihexadec-9-enoyl-sn-glycerol 3-phosphate  (cytosol)
   Genes: WP_068886410.1

28. CDP-diacylglycerol synthetase (n-C16:1), EC 2.7.7.41
   CTP + H+ + 1,2-dihexadec-9-enoyl-sn-glycerol 3-phosphate -> CDP-1,2-dihexadec-9-enoylglycerol + Diphosphate  (cytosol)
   Genes: WP_068888104.1

29. Phosphatidylglycerol synthase (n-C16:1), EC 2.7.8.5
   CDP-1,2-dihexadec-9-enoylglycerol + Glycerol 3-phosphate -> CMP + H+ + Phosphatidylglycerophosphate (dihexadec-9-enoyl, n-C16:1)  (cytosol)
   Genes: WP_078055383.1

30. Phosphatidylglycerol phosphate phosphatase (n-C16:1), EC 3.1.3.27
   H2O + Phosphatidylglycerophosphate (dihexadec-9-enoyl, n-C16:1) -> Phosphatidylglycerol (dihexadec-9-enoyl, n-C16:1) + Phosphate  (cytosol)
   Genes: WP_068885723.1

31. Phosphatidylserine syntase (n-C16:1), EC 2.7.8.8
   CDP-1,2-dihexadec-9-enoylglycerol + L-Serine -> CMP + H+ + Phosphatidylserine (dihexadec-9-enoyl, n-C16:1)  (cytosol)
   Genes: WP_068889773.1

32. Phosphatidylserine decarboxylase (n-C16:1), EC 4.1.1.65
   H+ + Phosphatidylserine (dihexadec-9-enoyl, n-C16:1) -> CO2 + Phosphatidylethanolamine (dihexadec-9enoyl, n-C16:1)  (cytosol)
   Genes: WP_068885899.1

33. Glycerophosphodiester phosphodiesterase (Glycerophosphocholine), EC 3.1.4.46
   Sn-Glycero-3-phosphocholine + H2O -> Choline + Glycerol 3-phosphate + H+  (cytosol)
   Genes: WP_068886085.1

34. Glycerol-3-phosphate acyltransferase (C12:0), EC 2.3.1.15
   Dodecanoyl-ACP (n-C12:0ACP) + Glycerol 3-phosphate -> 1-dodecanoyl-sn-glycerol 3-phosphate + Acyl carrier protein  (cytosol)
   Genes: WP_068889882.1

35. 1-tetradecanoyl-sn-glycerol 3-phosphate O-acyltransferase (n-C12:0), EC 2.3.1.51
   1-dodecanoyl-sn-glycerol 3-phosphate + Dodecanoyl-ACP (n-C12:0ACP) -> Acyl carrier protein + 1,2-didodecanoyl-sn-glycerol 3-phosphate  (cytosol)
   Genes: WP_068886057.1

36. CDP-diacylglycerol synthetase (n-C12:0), EC 2.7.7.41
   CTP + H+ + 1,2-didodecanoyl-sn-glycerol 3-phosphate -> CDP-1,2-didodecanoylglycerol + Diphosphate  (cytosol)
   Genes: WP_068888104.1

37. Phosphatidylglycerol synthase (n-C12:0), EC 2.7.8.5
   CDP-1,2-didodecanoylglycerol + Glycerol 3-phosphate -> CMP + H+ + Phosphatidylglycerophosphate (didodecanoyl, n-C12:0)  (cytosol)
   Genes: WP_078055383.1

38. Phosphatidylglycerol phosphate phosphatase (n-C14:0), EC 3.1.3.27
   H2O + Phosphatidylglycerophosphate (didodecanoyl, n-C12:0) -> Phosphatidylglycerol (didodecanoyl, n-C12:0) + Phosphate  (cytosol)
   Genes: WP_068885723.1

39. Phosphatidylserine syntase (n-C12:0), EC 2.7.8.8
   CDP-1,2-didodecanoylglycerol + L-Serine -> CMP + H+ + Phosphatidylserine (didodecanoyl, n-C12:0)  (cytosol)
   Genes: WP_068889773.1

40. Phosphatidylserine decarboxylase (n-C12:0), EC 4.1.1.65
   H+ + Phosphatidylserine (didodecanoyl, n-C12:0) -> CO2 + Phosphatidylethanolamine (didodecanoyl, n-C12:0)  (cytosol)
   Genes: WP_068885899.1

41. Phosphatidate phosphatase (n-C12:0)
   H2O + 1,2-didodecanoyl-sn-glycerol 3-phosphate -> 1,2-Diacyl-sn-glycerol (didodecanoyl, n-C12:0) + Phosphate  (cytosol)

42. Diacylglycerol kinase (n-C12:0)
   1,2-Diacyl-sn-glycerol (didodecanoyl, n-C12:0) + ATP -> ADP + H+ + 1,2-didodecanoyl-sn-glycerol 3-phosphate  (cytosol)
   Genes: WP_068886410.1

43. Glycerol-3-phosphate acyltransferase (C14:0), EC 2.3.1.15
   Glycerol 3-phosphate + Myristoyl-ACP (n-C14:0ACP) -> 1-tetradecanoyl-sn-glycerol 3-phosphate + Acyl carrier protein  (cytosol)

44. 1-tetradecanoyl-sn-glycerol 3-phosphate O-acyltransferase (n-C14:0), EC 2.3.1.51
   1-tetradecanoyl-sn-glycerol 3-phosphate + Myristoyl-ACP (n-C14:0ACP) -> Acyl carrier protein + 1,2-ditetradecanoyl-sn-glycerol 3-phosphate  (cytosol)
   Genes: WP_068886057.1

45. Glycerol-3-phosphate acyltransferase (C14:1), EC 2.3.1.15
   Glycerol 3-phosphate + Cis-tetradec-7-enoyl-[acyl-carrier protein] (n-C14:1) -> 1-tetradec-7-enoyl-sn-glycerol 3-phosphate + Acyl carrier protein  (cytosol)

46. 1-tetradec-7-enoyl-sn-glycerol 3-phosphate O-acyltransferase (n-C14:1), EC 2.3.1.51
   1-tetradec-7-enoyl-sn-glycerol 3-phosphate + Cis-tetradec-7-enoyl-[acyl-carrier protein] (n-C14:1) -> Acyl carrier protein + 1,2-ditetradec-7-enoyl-sn-glycerol 3-phosphate  (cytosol)

47. Glycerol-3-phosphate acyltransferase (C16:0), EC 2.3.1.15
   Glycerol 3-phosphate + Palmitoyl-ACP (n-C16:0ACP) -> 1-hexadecanoyl-sn-glycerol 3-phosphate + Acyl carrier protein  (cytosol)
   Genes: WP_068889882.1

48. 1-hexadecanoyl-sn-glycerol 3-phosphate O-acyltransferase (n-C16:0), EC 2.3.1.51
   1-hexadecanoyl-sn-glycerol 3-phosphate + Palmitoyl-ACP (n-C16:0ACP) -> Acyl carrier protein + 1,2-dihexadecanoyl-sn-glycerol 3-phosphate  (cytosol)
   Genes: WP_068886057.1 or WP_068888866.1

49. CDP-diacylglycerol synthetase (n-C16:0), EC 2.7.7.41
   CTP + H+ + 1,2-dihexadecanoyl-sn-glycerol 3-phosphate -> CDP-1,2-dihexadecanoylglycerol + Diphosphate  (cytosol)
   Genes: WP_068888104.1

50. CDPPT160
   CDP-1,2-dihexadecanoylglycerol + Myo-Inositol -> CMP + H+ + Phosphatidyl 1D myo inositol  (cytosol)

51. Phosphatidylglycerol synthase (n-C16:0), EC 2.7.8.5
   CDP-1,2-dihexadecanoylglycerol + Glycerol 3-phosphate -> CMP + H+ + Phosphatidylglycerophosphate (dihexadecanoyl, n-C16:0)  (cytosol)
   Genes: WP_078055383.1

52. Phosphatidylglycerol phosphate phosphatase (n-C16:0), EC 3.1.3.27
   H2O + Phosphatidylglycerophosphate (dihexadecanoyl, n-C16:0) -> Phosphatidylglycerol (dihexadecanoyl, n-C16:0) + Phosphate  (cytosol)
   Genes: WP_068885723.1

53. Phosphatidylserine syntase (n-C16:0), EC 2.7.8.8
   CDP-1,2-dihexadecanoylglycerol + L-Serine -> CMP + H+ + Phosphatidylserine (dihexadecanoyl, n-C16:0)  (cytosol)
   Genes: WP_068889773.1

54. Phosphatidylserine decarboxylase (n-C16:0), EC 4.1.1.65
   H+ + Phosphatidylserine (dihexadecanoyl, n-C16:0) -> CO2 + Phosphatidylethanolamine (dihexadecanoyl, n-C16:0)  (cytosol)
   Genes: WP_068885899.1

55. Phosphatidate phosphatase (n-C16:0), EC 3.1.3.4
   H2O + 1,2-dihexadecanoyl-sn-glycerol 3-phosphate -> 1,2-Diacyl-sn-glycerol (dihexadecanoyl, n-C16:0) + Phosphate  (cytosol)
   Genes: WP_068889447.1

56. Diacylglycerol kinase (n-C16:0), EC 2.7.1.107
   1,2-Diacyl-sn-glycerol (dihexadecanoyl, n-C16:0) + ATP -> ADP + H+ + 1,2-dihexadecanoyl-sn-glycerol 3-phosphate  (cytosol)
   Genes: WP_068886410.1

57. Glycerol-3-phosphate acyltransferase (C16:1), EC 2.3.1.15
   Glycerol 3-phosphate + Cis-hexadec-9-enoyl-[acyl-carrier protein] (n-C16:1) -> 1-hexadec-9-enoyl-sn-glycerol 3-phosphate + Acyl carrier protein  (cytosol)
   Genes: WP_068889882.1

58. 1-hexadec-7-enoyl-sn-glycerol 3-phosphate O-acyltransferase (n-C16:1), EC 2.3.1.51
   1-hexadec-9-enoyl-sn-glycerol 3-phosphate + Cis-hexadec-9-enoyl-[acyl-carrier protein] (n-C16:1) -> Acyl carrier protein + 1,2-dihexadec-9-enoyl-sn-glycerol 3-phosphate  (cytosol)
   Genes: WP_068886057.1

59. Glycerol-3-phosphate acyltransferase (C18:0), EC 2.3.1.15
   Glycerol 3-phosphate + Octadecanoyl-ACP (n-C18:0ACP) -> 1-octadecanoyl-sn-glycerol 3-phosphate + Acyl carrier protein  (cytosol)
   Genes: WP_068889882.1

60. 1-octadecanoyl-sn-glycerol 3-phosphate O-acyltransferase (n-C18:0), EC 2.3.1.51
   1-octadecanoyl-sn-glycerol 3-phosphate + Octadecanoyl-ACP (n-C18:0ACP) -> Acyl carrier protein + 1,2-dioctadecanoyl-sn-glycerol 3-phosphate  (cytosol)
   Genes: WP_068886057.1

61. CDP-diacylglycerol synthetase (n-C18:0), EC 2.7.7.41
   CTP + H+ + 1,2-dioctadecanoyl-sn-glycerol 3-phosphate -> CDP-1,2-dioctadecanoylglycerol + Diphosphate  (cytosol)
   Genes: WP_068888104.1

62. Phosphatidylglycerol synthase (n-C18:0), EC 2.7.8.5
   CDP-1,2-dioctadecanoylglycerol + Glycerol 3-phosphate -> CMP + H+ + Phosphatidylglycerophosphate (dioctadecanoyl, n-C18:0)  (cytosol)
   Genes: WP_078055383.1

63. Phosphatidylglycerol phosphate phosphatase (n-C18:0), EC 3.1.3.27
   H2O + Phosphatidylglycerophosphate (dioctadecanoyl, n-C18:0) -> Phosphatidylglycerol (dioctadecanoyl, n-C18:0) + Phosphate  (cytosol)
   Genes: WP_068885723.1

64. Phosphatidylserine syntase (n-C18:0), EC 2.7.8.8
   CDP-1,2-dioctadecanoylglycerol + L-Serine -> CMP + H+ + Phosphatidylserine (dioctadecanoyl, n-C18:0)  (cytosol)
   Genes: WP_068889773.1

65. Phosphatidylserine decarboxylase (n-C18:0), EC 4.1.1.65
   H+ + Phosphatidylserine (dioctadecanoyl, n-C18:0) -> CO2 + Phosphatidylethanolamine (dioctadecanoyl, n-C18:0)  (cytosol)
   Genes: WP_068885899.1

66. Phosphatidate phosphatase (n-C18:0)
   H2O + 1,2-dioctadecanoyl-sn-glycerol 3-phosphate -> 1,2-Diacyl-sn-glycerol (dioctadecanoyl, n-C18:0) + Phosphate  (cytosol)

67. Diacylglycerol kinase (n-C18:0)
   1,2-Diacyl-sn-glycerol (dioctadecanoyl, n-C18:0) + ATP -> ADP + H+ + 1,2-dioctadecanoyl-sn-glycerol 3-phosphate  (cytosol)
   Genes: WP_068886410.1

68. Glycerol-3-phosphate acyltransferase (C18:1), EC 2.3.1.15
   Glycerol 3-phosphate + Cis-octadec-11-enoyl-[acyl-carrier protein] (n-C18:1) -> 1-octadec-11-enoyl-sn-glycerol 3-phosphate + Acyl carrier protein  (cytosol)
   Genes: WP_068889882.1

69. 1-octadec-7-enoyl-sn-glycerol 3-phosphate O-acyltransferase (n-C18:1), EC 2.3.1.51
   1-octadec-11-enoyl-sn-glycerol 3-phosphate + Cis-octadec-11-enoyl-[acyl-carrier protein] (n-C18:1) -> Acyl carrier protein + 1,2-dioctadec-11-enoyl-sn-glycerol 3-phosphate  (cytosol)
   Genes: WP_068886057.1

70. CDP-diacylglycerol synthetase (n-C18:1), EC 2.7.7.41
   CTP + H+ + 1,2-dioctadec-11-enoyl-sn-glycerol 3-phosphate -> CDP-1,2-dioctadec-11-enoylglycerol + Diphosphate  (cytosol)
   Genes: WP_068888104.1

71. Phosphatidylglycerol synthase (n-C18:1), EC 2.7.8.5
   CDP-1,2-dioctadec-11-enoylglycerol + Glycerol 3-phosphate -> CMP + H+ + Phosphatidylglycerophosphate (dioctadec-11-enoyl, n-C18:1)  (cytosol)
   Genes: WP_078055383.1

72. Phosphatidylglycerol phosphate phosphatase (n-C18:1), EC 3.1.3.27
   H2O + Phosphatidylglycerophosphate (dioctadec-11-enoyl, n-C18:1) -> Phosphatidylglycerol (dioctadec-11-enoyl, n-C18:1) + Phosphate  (cytosol)
   Genes: WP_068885723.1

73. Phosphatidylserine syntase (n-C18:1), EC 2.7.8.8
   CDP-1,2-dioctadec-11-enoylglycerol + L-Serine -> CMP + H+ + Phosphatidylserine (dioctadec-11-enoyl, n-C18:1)  (cytosol)
   Genes: WP_068889773.1

74. Phosphatidylserine decarboxylase (n-C18:1), EC 4.1.1.65
   H+ + Phosphatidylserine (dioctadec-11-enoyl, n-C18:1) -> CO2 + Phosphatidylethanolamine (dioctadec-11-enoyl, n-C18:1)  (cytosol)
   Genes: WP_068885899.1

75. Phosphatidate phosphatase (n-C18:1)
   H2O + 1,2-dioctadec-11-enoyl-sn-glycerol 3-phosphate -> 1,2-Diacyl-sn-glycerol (dioctadec-11-enoyl, n-C18:1) + Phosphate  (cytosol)

76. Diacylglycerol kinase (n-C18:1)
   1,2-Diacyl-sn-glycerol (dioctadec-11-enoyl, n-C18:1) + ATP -> ADP + H+ + 1,2-dioctadec-11-enoyl-sn-glycerol 3-phosphate  (cytosol)
   Genes: WP_068886410.1

77. Glycerophosphodiester phosphodiesterase (Glycerophosphoethanolamine), EC 3.1.4.46
   Sn-Glycero-3-phosphoethanolamine + H2O -> Ethanolamine + Glycerol 3-phosphate + H+  (cytosol)
   Genes: WP_068886085.1

78. Glycerophosphodiester phosphodiesterase (Glycerophosphoserine), EC 3.1.4.46
   Glycerophosphoserine + H2O -> Glycerol 3-phosphate + H+ + L-Serine  (cytosol)
   Genes: WP_068886085.1

79. Glycerophosphodiester phosphodiesterase (Glycerophosphoglycerol), EC 3.1.4.46
   Glycerophosphoglycerol + H2O -> Glycerol + Glycerol 3-phosphate + H+  (cytosol)
   Genes: WP_068886085.1

80. Glycerophosphodiester phosphodiesterase (Glycerophosphoinositol), EC 3.1.4.44
   Sn-Glycero-3-phospho-1-inositol + H2O -> Glycerol 3-phosphate + H+ + Myo-Inositol  (periplasm)

81. Phosphatidylglycerol phosphate phosphatase (periplasm, n-C14:0), EC 3.1.3.27
   H2O + Phosphatidylglycerophosphate (didodecanoyl, n-C12:0) -> Phosphatidylglycerol (didodecanoyl, n-C12:0) + Phosphate  (periplasm)
   Genes: WP_068885723.1

82. Cardiolipin synthase (periplasmic, n-C12:0)
   2 Phosphatidylglycerol (didodecanoyl, n-C12:0) <-> Cardiolipin (tetradodecanoyl, n-C12:0) + Glycerol  (periplasm)
   Genes: WP_068886056.1

83. Cardiolipin hydrolase (periplasm, n-C12:0)
   Cardiolipin (tetradodecanoyl, n-C12:0) + H2O -> H+ + 1,2-didodecanoyl-sn-glycerol 3-phosphate + Phosphatidylglycerol (didodecanoyl, n-C12:0)  (periplasm)

84. Phospholipase A2 (phosphatidate, n-C12:0) (periplasm), EC 3.1.1.4
   H2O + 1,2-didodecanoyl-sn-glycerol 3-phosphate -> 1-dodecanoyl-sn-glycerol 3-phosphate + Dodecanoate (n-C12:0) + H+  (periplasm)
   Genes: WP_068889490.1

85. Lysophospholipase L1 (2-acylglycerophosphotidate, n-C12:0) (periplasm), EC 3.1.1.5
   1-dodecanoyl-sn-glycerol 3-phosphate + H2O -> Dodecanoate (n-C12:0) + Glycerol 3-phosphate + H+  (periplasm)
   Genes: WP_068888750.1

86. Phospholipase A1 (phosphatidylglycerol, n-C12:0) (periplasm)
   H2O + Phosphatidylglycerol (didodecanoyl, n-C12:0) -> 2-Acyl-sn-glycero-3-phosphoglycerol (n-C12:0) + Dodecanoate (n-C12:0) + H+  (periplasm)
   Genes: WP_068889490.1

87. Phospholipase A2 (phosphatidylglycerol, n-C12:0) (periplasm)
   H2O + Phosphatidylglycerol (didodecanoyl, n-C12:0) -> 1-Acyl-sn-glycero-3-phosphoglycerol (n-C12:0) + Dodecanoate (n-C12:0) + H+  (periplasm)
   Genes: WP_068889490.1

88. Lysophospholipase L1 (2-acylglycerophosphoglycerol, n-C12:0) (periplasm)
   1-Acyl-sn-glycero-3-phosphoglycerol (n-C12:0) + H2O -> Dodecanoate (n-C12:0) + Glycerophosphoglycerol + H+  (periplasm)
   Genes: WP_068888750.1

89. Cardiolipin synthase (periplasmic, n-C14:0)
   2 Phosphatidylglycerol (ditetradecanoyl, n-C14:0) <-> Cardiolipin (tetratetradecanoyl, n-C14:0) + Glycerol  (periplasm)
   Genes: WP_068886056.1

90. Cardiolipin hydrolase (periplasm, n-C14:0)
   Cardiolipin (tetratetradecanoyl, n-C14:0) + H2O -> H+ + 1,2-ditetradecanoyl-sn-glycerol 3-phosphate + Phosphatidylglycerol (ditetradecanoyl, n-C14:0)  (periplasm)

91. Phosphatidate phosphatase (periplasmic, n-C14:0)
   H2O + 1,2-ditetradecanoyl-sn-glycerol 3-phosphate -> 1,2-Diacyl-sn-glycerol (ditetradecanoyl, n-C14:0) + Phosphate  (periplasm)

92. Phospholipase A2 (phosphatidate, n-C14:0) (periplasm), EC 3.1.1.4
   H2O + 1,2-ditetradecanoyl-sn-glycerol 3-phosphate -> 1-tetradecanoyl-sn-glycerol 3-phosphate + H+ + Tetradecanoate (n-C14:0)  (periplasm)
   Genes: WP_068889490.1

93. Lysophospholipase L1 (2-acylglycerophosphotidate, n-C14:0) (periplasm), EC 3.1.1.5
   1-tetradecanoyl-sn-glycerol 3-phosphate + H2O -> Glycerol 3-phosphate + H+ + Tetradecanoate (n-C14:0)  (periplasm)
   Genes: WP_068888750.1

94. Phospholipase A1 (phosphatidylglycerol, n-C14:0) (periplasm)
   H2O + Phosphatidylglycerol (ditetradecanoyl, n-C14:0) -> 2-Acyl-sn-glycero-3-phosphoglycerol (n-C14:0) + H+ + Tetradecanoate (n-C14:0)  (periplasm)
   Genes: WP_068889490.1

95. Phospholipase A2 (phosphatidylglycerol, n-C14:0) (periplasm)
   H2O + Phosphatidylglycerol (ditetradecanoyl, n-C14:0) -> 1-Acyl-sn-glycero-3-phosphoglycerol (n-C14:0) + H+ + Tetradecanoate (n-C14:0)  (periplasm)
   Genes: WP_068889490.1

96. Lysophospholipase L1 (2-acylglycerophosphoglycerol, n-C14:0) (periplasm)
   1-Acyl-sn-glycero-3-phosphoglycerol (n-C14:0) + H2O -> Glycerophosphoglycerol + H+ + Tetradecanoate (n-C14:0)  (periplasm)
   Genes: WP_068888750.1

97. Cardiolipin synthase (periplasmic, n-C14:1)
   2 Phosphatidylglycerol (ditetradec-7-enoyl, n-C14:1) <-> Cardiolipin (tetratetradec-7-enoyl, n-C14:1) + Glycerol  (periplasm)
   Genes: WP_068886056.1

98. Cardiolipin hydrolase (periplasm, n-C14:1)
   Cardiolipin (tetratetradec-7-enoyl, n-C14:1) + H2O -> H+ + 1,2-ditetradec-7-enoyl-sn-glycerol 3-phosphate + Phosphatidylglycerol (ditetradec-7-enoyl, n-C14:1)  (periplasm)

99. Phosphatidate phosphatase (periplasmic, n-C14:1)
   H2O + 1,2-ditetradec-7-enoyl-sn-glycerol 3-phosphate -> 1,2-Diacyl-sn-glycerol (ditetradec-7-enoyl, n-C14:1) + Phosphate  (periplasm)

100. Phospholipase A2 (phosphatidate, n-C14:1) (periplasm), EC 3.1.1.4
   H2O + 1,2-ditetradec-7-enoyl-sn-glycerol 3-phosphate -> 1-tetradec-7-enoyl-sn-glycerol 3-phosphate + H+ + Tetradecenoate (n-C14:1)  (periplasm)
   Genes: WP_068889490.1

101. Lysophospholipase L1 (2-acylglycerophosphotidate, n-C14:1) (periplasm), EC 3.1.1.5
   1-tetradec-7-enoyl-sn-glycerol 3-phosphate + H2O -> Glycerol 3-phosphate + H+ + Tetradecenoate (n-C14:1)  (periplasm)
   Genes: WP_068888750.1

102. Phospholipase A1 (phosphatidylglycerol, n-C14:1) (periplasm)
   H2O + Phosphatidylglycerol (ditetradec-7-enoyl, n-C14:1) -> 2-Acyl-sn-glycero-3-phosphoglycerol (n-C14:1) + H+ + Tetradecenoate (n-C14:1)  (periplasm)
   Genes: WP_068889490.1

103. Phospholipase A2 (phosphatidylglycerol, n-C14:1) (periplasm)
   H2O + Phosphatidylglycerol (ditetradec-7-enoyl, n-C14:1) -> 1-Acyl-sn-glycero-3-phosphoglycerol (n-C14:1) + H+ + Tetradecenoate (n-C14:1)  (periplasm)
   Genes: WP_068889490.1

104. Lysophospholipase L1 (2-acylglycerophosphoglycerol, n-C14:1) (periplasm)
   1-Acyl-sn-glycero-3-phosphoglycerol (n-C14:1) + H2O -> Glycerophosphoglycerol + H+ + Tetradecenoate (n-C14:1)  (periplasm)
   Genes: WP_068888750.1

105. Cardiolipin synthase (periplasmic, n-C16:0)
   2 Phosphatidylglycerol (dihexadecanoyl, n-C16:0) <-> Cardiolipin (tetrahexadecanoyl, n-C16:0) + Glycerol  (periplasm)
   Genes: WP_068886056.1

106. Cardiolipin hydrolase (periplasm, n-C16:0)
   Cardiolipin (tetrahexadecanoyl, n-C16:0) + H2O -> H+ + 1,2-dihexadecanoyl-sn-glycerol 3-phosphate + Phosphatidylglycerol (dihexadecanoyl, n-C16:0)  (periplasm)

107. Phospholipase A2 (phosphatidate, n-C16:0) (periplasm), EC 3.1.1.4
   H2O + 1,2-dihexadecanoyl-sn-glycerol 3-phosphate -> 1-hexadecanoyl-sn-glycerol 3-phosphate + H+ + Hexadecanoate (n-C16:0)  (periplasm)
   Genes: WP_068889490.1

108. Lysophospholipase L1 (2-acylglycerophosphotidate, n-C16:0) (periplasm), EC 3.1.1.5
   1-hexadecanoyl-sn-glycerol 3-phosphate + H2O -> Glycerol 3-phosphate + H+ + Hexadecanoate (n-C16:0)  (periplasm)
   Genes: WP_068888750.1

109. Phospholipase A1 (phosphatidylglycerol, n-C16:0) (periplasm)
   H2O + Phosphatidylglycerol (dihexadecanoyl, n-C16:0) -> 2-Acyl-sn-glycero-3-phosphoglycerol (n-C16:0) + H+ + Hexadecanoate (n-C16:0)  (periplasm)
   Genes: WP_068889490.1

110. Phospholipase A2 (phosphatidylglycerol, n-C16:0) (periplasm)
   H2O + Phosphatidylglycerol (dihexadecanoyl, n-C16:0) -> 1-Acyl-sn-glycero-3-phosphoglycerol (n-C16:0) + H+ + Hexadecanoate (n-C16:0)  (periplasm)
   Genes: WP_068889490.1

111. Lysophospholipase L1 (2-acylglycerophosphoglycerol, n-C16:0) (periplasm)
   1-Acyl-sn-glycero-3-phosphoglycerol (n-C16:0) + H2O -> Glycerophosphoglycerol + H+ + Hexadecanoate (n-C16:0)  (periplasm)
   Genes: WP_068888750.1

112. Cardiolipin synthase (periplasmic, n-C16:1)
   2 Phosphatidylglycerol (dihexadec-9-enoyl, n-C16:1) <-> Cardiolipin (tetrahexadec-9-enoyl, n-C16:1) + Glycerol  (periplasm)
   Genes: WP_068886056.1

113. Cardiolipin hydrolase (periplasm, n-C16:1)
   Cardiolipin (tetrahexadec-9-enoyl, n-C16:1) + H2O -> H+ + 1,2-dihexadec-9-enoyl-sn-glycerol 3-phosphate + Phosphatidylglycerol (dihexadec-9-enoyl, n-C16:1)  (periplasm)

114. Phospholipase A2 (phosphatidate, n-C16:1) (periplasm)
   H2O + 1,2-dihexadec-9-enoyl-sn-glycerol 3-phosphate -> 1-hexadec-9-enoyl-sn-glycerol 3-phosphate + H+ + Hexadecenoate (n-C16:1)  (periplasm)
   Genes: WP_068889490.1

115. Lysophospholipase L1 (2-acylglycerophosphotidate, n-C16:1) (periplasm)
   1-hexadec-9-enoyl-sn-glycerol 3-phosphate + H2O -> Glycerol 3-phosphate + H+ + Hexadecenoate (n-C16:1)  (periplasm)
   Genes: WP_068888750.1

116. Phospholipase A1 (phosphatidylglycerol, n-C16:1) (periplasm)
   H2O + Phosphatidylglycerol (dihexadec-9-enoyl, n-C16:1) -> 2-Acyl-sn-glycero-3-phosphoglycerol (n-C16:1) + H+ + Hexadecenoate (n-C16:1)  (periplasm)
   Genes: WP_068889490.1

117. Phospholipase A2 (phosphatidylglycerol, n-C16:1) (periplasm)
   H2O + Phosphatidylglycerol (dihexadec-9-enoyl, n-C16:1) -> 1-Acyl-sn-glycero-3-phosphoglycerol (n-C16:1) + H+ + Hexadecenoate (n-C16:1)  (periplasm)
   Genes: WP_068889490.1

118. Lysophospholipase L1 (2-acylglycerophosphoglycerol, n-C16:1) (periplasm)
   1-Acyl-sn-glycero-3-phosphoglycerol (n-C16:1) + H2O -> Glycerophosphoglycerol + H+ + Hexadecenoate (n-C16:1)  (periplasm)
   Genes: WP_068888750.1

119. Cardiolipin synthase (periplasmic, n-C18:0)
   2 Phosphatidylglycerol (dioctadecanoyl, n-C18:0) <-> Cardiolipin (tetraoctadecanoyl, n-C18:0) + Glycerol  (periplasm)
   Genes: WP_068886056.1

120. Cardiolipin hydrolase (periplasm, n-C18:0)
   Cardiolipin (tetraoctadecanoyl, n-C18:0) + H2O -> H+ + 1,2-dioctadecanoyl-sn-glycerol 3-phosphate + Phosphatidylglycerol (dioctadecanoyl, n-C18:0)  (periplasm)

121. Phospholipase A2 (phosphatidate, n-C18:0) (periplasm), EC 3.1.1.4
   H2O + 1,2-dioctadecanoyl-sn-glycerol 3-phosphate -> 1-octadecanoyl-sn-glycerol 3-phosphate + H+ + Octadecanoate (n-C18:0)  (periplasm)
   Genes: WP_068889490.1

122. Lysophospholipase L1 (2-acylglycerophosphotidate, n-C18:0) (periplasm), EC 3.1.1.5
   1-octadecanoyl-sn-glycerol 3-phosphate + H2O -> Glycerol 3-phosphate + H+ + Octadecanoate (n-C18:0)  (periplasm)
   Genes: WP_068888750.1

123. Phospholipase A1 (phosphatidylglycerol, n-C18:0) (periplasm)
   H2O + Phosphatidylglycerol (dioctadecanoyl, n-C18:0) -> 2-Acyl-sn-glycero-3-phosphoglycerol (n-C18:0) + H+ + Octadecanoate (n-C18:0)  (periplasm)
   Genes: WP_068889490.1

124. Phospholipase A2 (phosphatidylglycerol, n-C18:0) (periplasm)
   H2O + Phosphatidylglycerol (dioctadecanoyl, n-C18:0) -> 1-Acyl-sn-glycero-3-phosphoglycerol (n-C18:0) + H+ + Octadecanoate (n-C18:0)  (periplasm)
   Genes: WP_068889490.1

125. Lysophospholipase L1 (2-acylglycerophosphoglycerol, n-C18:0) (periplasm)
   1-Acyl-sn-glycero-3-phosphoglycerol (n-C18:0) + H2O -> Glycerophosphoglycerol + H+ + Octadecanoate (n-C18:0)  (periplasm)
   Genes: WP_068888750.1

126. Cardiolipin synthase (periplasmic, n-C18:1)
   2 Phosphatidylglycerol (dioctadec-11-enoyl, n-C18:1) <-> Cardiolipin (tetraoctadec-11-enoyl, n-C18:1) + Glycerol  (periplasm)
   Genes: WP_068886056.1

127. Cardiolipin hydrolase (periplasm, n-C18:1)
   Cardiolipin (tetraoctadec-11-enoyl, n-C18:1) + H2O -> H+ + 1,2-dioctadec-11-enoyl-sn-glycerol 3-phosphate + Phosphatidylglycerol (dioctadec-11-enoyl, n-C18:1)  (periplasm)

128. Phospholipase A2 (phosphatidate, n-C18:1) (periplasm)
   H2O + 1,2-dioctadec-11-enoyl-sn-glycerol 3-phosphate -> 1-octadec-11-enoyl-sn-glycerol 3-phosphate + H+ + Octadecenoate (n-C18:1)  (periplasm)
   Genes: WP_068889490.1

129. Lysophospholipase L1 (2-acylglycerophosphotidate, n-C18:1) (periplasm)
   1-octadec-11-enoyl-sn-glycerol 3-phosphate + H2O -> Glycerol 3-phosphate + H+ + Octadecenoate (n-C18:1)  (periplasm)
   Genes: WP_068888750.1

130. Phospholipase A1 (phosphatidylglycerol, n-C18:1) (periplasm)
   H2O + Phosphatidylglycerol (dioctadec-11-enoyl, n-C18:1) -> 2-Acyl-sn-glycero-3-phosphoglycerol (n-C18:1) + H+ + Octadecenoate (n-C18:1)  (periplasm)
   Genes: WP_068889490.1

131. Phospholipase A2 (phosphatidylglycerol, n-C18:1) (periplasm)
   H2O + Phosphatidylglycerol (dioctadec-11-enoyl, n-C18:1) -> 1-Acyl-sn-glycero-3-phosphoglycerol (n-C18:1) + H+ + Octadecenoate (n-C18:1)  (periplasm)
   Genes: WP_068889490.1

132. Lysophospholipase L1 (2-acylglycerophosphoglycerol, n-C18:1) (periplasm)
   1-Acyl-sn-glycero-3-phosphoglycerol (n-C18:1) + H2O -> Glycerophosphoglycerol + H+ + Octadecenoate (n-C18:1)  (periplasm)
   Genes: WP_068888750.1

133. Phosphatidylglycerol phosphate phosphatase (periplasm, n-C14:0)
   H2O + Phosphatidylglycerophosphate (ditetradecanoyl, n-C14:0) -> Phosphatidylglycerol (ditetradecanoyl, n-C14:0) + Phosphate  (periplasm)
   Genes: WP_068885723.1

134. Phosphatidylglycerol phosphate phosphatase (periplasm, n-C14:1)
   H2O + Phosphatidylglycerophosphate (ditetradec-7-enoyl, n-C14:1) -> Phosphatidylglycerol (ditetradec-7-enoyl, n-C14:1) + Phosphate  (periplasm)
   Genes: WP_068885723.1

135. Phosphatidylglycerol phosphate phosphatase (periplasm, n-C16:0), EC 3.1.3.27
   H2O + Phosphatidylglycerophosphate (dihexadecanoyl, n-C16:0) -> Phosphatidylglycerol (dihexadecanoyl, n-C16:0) + Phosphate  (periplasm)
   Genes: WP_068885723.1

136. Phosphatidylglycerol phosphate phosphatase (periplasm, n-C16:1), EC 3.1.3.27
   H2O + Phosphatidylglycerophosphate (dihexadec-9-enoyl, n-C16:1) -> Phosphatidylglycerol (dihexadec-9-enoyl, n-C16:1) + Phosphate  (periplasm)
   Genes: WP_068885723.1

137. Phosphatidylglycerol phosphate phosphatase (periplasm, n-C18:0), EC 3.1.3.27
   H2O + Phosphatidylglycerophosphate (dioctadecanoyl, n-C18:0) -> Phosphatidylglycerol (dioctadecanoyl, n-C18:0) + Phosphate  (periplasm)
   Genes: WP_068885723.1

138. Phosphatidylglycerol phosphate phosphatase (periplasm, n-C18:1), EC 3.1.3.27
   H2O + Phosphatidylglycerophosphate (dioctadec-11-enoyl, n-C18:1) -> Phosphatidylglycerol (dioctadec-11-enoyl, n-C18:1) + Phosphate  (periplasm)
   Genes: WP_068885723.1

139. Phospholipase A1 (phosphatidylethanolamine, n-C12:0) (periplasm)
   H2O + Phosphatidylethanolamine (didodecanoyl, n-C12:0) -> 2-Acyl-sn-glycero-3-phosphoethanolamine (n-C12:0) + Dodecanoate (n-C12:0) + H+  (periplasm)
   Genes: WP_068889490.1

140. Phospholipase A1 (phosphatidylethanolamine, n-C14:0) (periplasm)
   H2O + Phosphatidylethanolamine (ditetradecanoyl, n-C14:0) -> 2-Acyl-sn-glycero-3-phosphoethanolamine (n-C14:0) + H+ + Tetradecanoate (n-C14:0)  (periplasm)
   Genes: WP_068889490.1

141. Phospholipase A1 (phosphatidylethanolamine, n-C14:1) (periplasm)
   H2O + Phosphatidylethanolamine (ditetradec-7-enoyl, n-C14:1) -> 2-Acyl-sn-glycero-3-phosphoethanolamine (n-C14:1) + H+ + Tetradecenoate (n-C14:1)  (periplasm)
   Genes: WP_068889490.1

142. Phospholipase A1 (phosphatidylethanolamine, n-C16:0) (periplasm), EC 3.1.1.32
   H2O + Phosphatidylethanolamine (dihexadecanoyl, n-C16:0) -> 2-Acyl-sn-glycero-3-phosphoethanolamine (n-C16:0) + H+ + Hexadecanoate (n-C16:0)  (periplasm)
   Genes: WP_068889490.1

143. Phospholipase A1 (phosphatidylethanolamine, n-C16:1) (periplasm)
   H2O + Phosphatidylethanolamine (dihexadec-9enoyl, n-C16:1) -> 2-Acyl-sn-glycero-3-phosphoethanolamine (n-C16:1) + H+ + Hexadecenoate (n-C16:1)  (periplasm)
   Genes: WP_068889490.1

144. Phospholipase A1 (phosphatidylethanolamine, n-C18:0) (periplasm), EC 3.1.1.32
   H2O + Phosphatidylethanolamine (dioctadecanoyl, n-C18:0) -> 2-Acyl-sn-glycero-3-phosphoethanolamine (n-C18:0) + H+ + Octadecanoate (n-C18:0)  (periplasm)
   Genes: WP_068889490.1

145. Phospholipase A1 (phosphatidylethanolamine, n-C18:1) (periplasm)
   H2O + Phosphatidylethanolamine (dioctadec-11-enoyl, n-C18:1) -> 2-Acyl-sn-glycero-3-phosphoethanolamine (n-C18:1) + H+ + Octadecenoate (n-C18:1)  (periplasm)
   Genes: WP_068889490.1

146. Phospholipase A2 (phosphatidylethanolamine, n-C12:0) (periplasm)
   H2O + Phosphatidylethanolamine (didodecanoyl, n-C12:0) -> 1-Acyl-sn-glycero-3-phosphoethanolamine (n-C12:0) + Dodecanoate (n-C12:0) + H+  (periplasm)
   Genes: WP_068889490.1

147. Lysophospholipase L1 (2-acylglycerophosphoethanolamine, n-C12:0) (periplasm)
   1-Acyl-sn-glycero-3-phosphoethanolamine (n-C12:0) + H2O -> Dodecanoate (n-C12:0) + Sn-Glycero-3-phosphoethanolamine + H+  (periplasm)
   Genes: WP_068888750.1

148. Phospholipase A2 (phosphatidylethanolamine, n-C14:0) (periplasm)
   H2O + Phosphatidylethanolamine (ditetradecanoyl, n-C14:0) -> 1-Acyl-sn-glycero-3-phosphoethanolamine (n-C14:0) + H+ + Tetradecanoate (n-C14:0)  (periplasm)
   Genes: WP_068889490.1

149. Lysophospholipase L1 (2-acylglycerophosphoethanolamine, n-C14:0) (periplasm)
   1-Acyl-sn-glycero-3-phosphoethanolamine (n-C14:0) + H2O -> Sn-Glycero-3-phosphoethanolamine + H+ + Tetradecanoate (n-C14:0)  (periplasm)
   Genes: WP_068888750.1

150. Phospholipase A2 (phosphatidylethanolamine, n-C14:1) (periplasm)
   H2O + Phosphatidylethanolamine (ditetradec-7-enoyl, n-C14:1) -> 1-Acyl-sn-glycero-3-phosphoethanolamine (n-C14:1) + H+ + Tetradecenoate (n-C14:1)  (periplasm)
   Genes: WP_068889490.1

151. Lysophospholipase L1 (2-acylglycerophosphoethanolamine, n-C14:1) (periplasm)
   1-Acyl-sn-glycero-3-phosphoethanolamine (n-C14:1) + H2O -> Sn-Glycero-3-phosphoethanolamine + H+ + Tetradecenoate (n-C14:1)  (periplasm)
   Genes: WP_068888750.1

152. Phospholipase A2 (phosphatidylethanolamine, n-C16:0) (periplasm)
   H2O + Phosphatidylethanolamine (dihexadecanoyl, n-C16:0) -> 1-Acyl-sn-glycero-3-phosphoethanolamine (n-C16:0) + H+ + Hexadecanoate (n-C16:0)  (periplasm)
   Genes: WP_068889490.1

153. Lysophospholipase L1 (2-acylglycerophosphoethanolamine, n-C16:0) (periplasm)
   1-Acyl-sn-glycero-3-phosphoethanolamine (n-C16:0) + H2O -> Sn-Glycero-3-phosphoethanolamine + H+ + Hexadecanoate (n-C16:0)  (periplasm)
   Genes: WP_068888750.1

154. Phospholipase A2 (phosphatidylethanolamine, n-C16:1) (periplasm)
   H2O + Phosphatidylethanolamine (dihexadec-9enoyl, n-C16:1) -> 1-Acyl-sn-glycero-3-phosphoethanolamine (n-C16:1) + H+ + Hexadecenoate (n-C16:1)  (periplasm)
   Genes: WP_068889490.1

155. Lysophospholipase L1 (2-acylglycerophosphoethanolamine, n-C16:1) (periplasm)
   1-Acyl-sn-glycero-3-phosphoethanolamine (n-C16:1) + H2O -> Sn-Glycero-3-phosphoethanolamine + H+ + Hexadecenoate (n-C16:1)  (periplasm)
   Genes: WP_068888750.1

156. Phospholipase A2 (phosphatidylethanolamine, n-C18:0) (periplasm)
   H2O + Phosphatidylethanolamine (dioctadecanoyl, n-C18:0) -> 1-Acyl-sn-glycero-3-phosphoethanolamine (n-C18:0) + H+ + Octadecanoate (n-C18:0)  (periplasm)
   Genes: WP_068889490.1

157. Lysophospholipase L1 (2-acylglycerophosphoethanolamine, n-C18:0) (periplasm)
   1-Acyl-sn-glycero-3-phosphoethanolamine (n-C18:0) + H2O -> Sn-Glycero-3-phosphoethanolamine + H+ + Octadecanoate (n-C18:0)  (periplasm)
   Genes: WP_068888750.1

158. Phospholipase A2 (phosphatidylethanolamine, n-C18:1) (periplasm)
   H2O + Phosphatidylethanolamine (dioctadec-11-enoyl, n-C18:1) -> 1-Acyl-sn-glycero-3-phosphoethanolamine (n-C18:1) + H+ + Octadecenoate (n-C18:1)  (periplasm)
   Genes: WP_068889490.1

159. Lysophospholipase L1 (2-acylglycerophosphoethanolamine, n-C18:1) (periplasm)
   1-Acyl-sn-glycero-3-phosphoethanolamine (n-C18:1) + H2O -> Sn-Glycero-3-phosphoethanolamine + H+ + Octadecenoate (n-C18:1)  (periplasm)
   Genes: WP_068888750.1